Organism: Zoysia japonica ssp. nagirizaki
Source: MapMan bin assignment (PLAZA 5.0)

Genes assigned to this bin (1):
- Zjn_sc00056.1.g00070.1.sm.mk

MapMan bin: Cell wall organisation > sporopollenin > biosynthesis > transcriptional key regulator (MS188)
Identifier: 21.8.1.2
Parent bin: Cell wall organisation > sporopollenin > biosynthesis
